L-methionine biosynthesis via salvage pathway in Bifidobacterium tibiigranuli

Class: Amino-acid biosynthesis. Proteins placed by automatic annotation (unreviewed entries).

Other members. Genes: mtnN (DDE84_03165, A0A5N6S448)
